IMP biosynthesis via de novo pathway in Balaenoptera musculus

Class: Purine metabolism. Proteins placed by automatic annotation (unreviewed entries).

Sub-pathway: 5-amino-1-(5-phospho-D-ribosyl)imidazole from N(2)-formyl-N(1)-(5-phospho-D-ribosyl)glycinamide
Step 2 of 2: phosphoribosylformylglycinamidine cyclo-ligase (EC 6.3.3.1); phosphoribosylamine--glycine ligase (EC 6.3.4.13); phosphoribosylglycinamide formyltransferase 1 (EC 2.1.2.2). Genes: GART (A0A8B8XAW6)
  2-formamido-N(1)-(5-O-phospho-beta-D-ribosyl)acetamidine + ATP = 5-amino-1-(5-phospho-beta-D-ribosyl)imidazole + ADP + phosphate + H(+) [RHEA:23032]
  5-phospho-beta-D-ribosylamine + glycine + ATP = N(1)-(5-phospho-beta-D-ribosyl)glycinamide + ADP + phosphate + H(+) [RHEA:17453]
  N(1)-(5-phospho-beta-D-ribosyl)glycinamide + (6R)-10-formyltetrahydrofolate = N(2)-formyl-N(1)-(5-phospho-beta-D-ribosyl)glycinamide + (6S)-5,6,7,8-tetrahydrofolate + H(+) [RHEA:15053]

Sub-pathway: 5-amino-1-(5-phospho-D-ribosyl)imidazole-4-carboxamide from 5-amino-1-(5-phospho-D-ribosyl)imidazole-4-carboxylate
Step 1 of 2: phosphoribosylaminoimidazolesuccinocarboxamide synthase (EC 6.3.2.6); phosphoribosylaminoimidazole carboxylase (EC 4.1.1.21). Genes: PAICS (A0A8B8XJ07)
  5-amino-1-(5-phospho-D-ribosyl)imidazole-4-carboxylate + L-aspartate + ATP = (2S)-2-[5-amino-1-(5-phospho-beta-D-ribosyl)imidazole-4-carboxamido]succinate + ADP + phosphate + 2 H(+) [RHEA:22628]
  5-amino-1-(5-phospho-D-ribosyl)imidazole-4-carboxylate + H(+) = 5-amino-1-(5-phospho-beta-D-ribosyl)imidazole + CO2 [RHEA:10792]
Step 2 of 2: adenylosuccinate lyase (EC 4.3.2.2). Genes: ADSL (A0A8B8YJQ9)
  N(6)-(1,2-dicarboxyethyl)-AMP = fumarate + AMP [RHEA:16853]
  (2S)-2-[5-amino-1-(5-phospho-beta-D-ribosyl)imidazole-4-carboxamido]succinate = 5-amino-1-(5-phospho-beta-D-ribosyl)imidazole-4-carboxamide + fumarate [RHEA:23920]

Sub-pathway: IMP from 5-formamido-1-(5-phospho-D-ribosyl)imidazole-4-carboxamide
Step 1 of 1: IMP cyclohydrolase (EC 3.5.4.10); phosphoribosylaminoimidazolecarboxamide formyltransferase (EC 2.1.2.3). Genes: ATIC (A0A8B8Y5R6)
  IMP + H2O = 5-formamido-1-(5-phospho-D-ribosyl)imidazole-4-carboxamide [RHEA:18445]
  (6R)-10-formyltetrahydrofolate + 5-amino-1-(5-phospho-beta-D-ribosyl)imidazole-4-carboxamide = 5-formamido-1-(5-phospho-D-ribosyl)imidazole-4-carboxamide + (6S)-5,6,7,8-tetrahydrofolate [RHEA:22192]
  10-formyldihydrofolate + 5-amino-1-(5-phospho-beta-D-ribosyl)imidazole-4-carboxamide = 5-formamido-1-(5-phospho-D-ribosyl)imidazole-4-carboxamide + 7,8-dihydrofolate [RHEA:59144]

Sub-pathway: N(1)-(5-phospho-D-ribosyl)glycinamide from 5-phospho-alpha-D-ribose 1-diphosphate
Step 1 of 2: amidophosphoribosyltransferase (EC 2.4.2.14). Genes: PPAT (A0A8B8XI96)
  5-phospho-beta-D-ribosylamine + L-glutamate + diphosphate = 5-phospho-alpha-D-ribose 1-diphosphate + L-glutamine + H2O [RHEA:14905]

Not placed at a step:
Other members. Genes: PFAS (A0A8B8W8E0)
